One subsystem of Gut microbiome atlas model msp_0297, a genome-scale metabolic model of Anaerotruncus sp. AT3 (metagenomic species pangenome msp_0297): 4 reactions.
The model file names no subsystems; reactions are grouped by the subsystem or pathway that their identifiers have in BiGG, VMH, KEGG or MetaCyc, so a group may be only a fragment of its pathway.

- H2O + Taurocholate <=> Taurine + Cholate in the cytosol. Taurocholate amidohydrolase (EC 3.5.1.24), no gene assigned.
- H2O + Taurochenodeoxycholate <=> Taurine + Chenodiol in the cytosol. chenodeoxycholoyltaurine amidohydrolase (EC 3.5.1.24, 3.5.1.74), no gene assigned.
- H2O + Glycochenodeoxycholate <=> Glycine + Chenodiol in the cytosol. Glycochenodeoxycholate amidohydrolase (EC 3.5.1.24), no gene assigned.
- H2O + Glycocholate <=> Glycine + Cholate in the cytosol. Glycocholate amidohydrolase (EC 3.5.1.24), no gene assigned.

Subsystem: Primary bile acid biosynthesis